Pathway: O-Antigen nucleotide sugar biosynthesis - Citrifermentans bemidjiense
KEGG pathway gbm00541
Organism: Citrifermentans bemidjiense (Prokaryotes > Bacteria > Thermodesulfobacteriota > Citrifermentans)
Genes are placed on KEGG's reference pathway by orthology. The organism may not use every step.
Class: Metabolism > Glycan biosynthesis and metabolism

[CMP-KDO biosynthesis, ribulose-5P => CMP-KDO (module M00063, complete in this genome)]
(1) D-Ribulose 5-phosphate <=> D-Arabinose 5-phosphate. D-Arabinose 5-phosphate <=> D-Ribulose 5-phosphate (R01530, EC 5.3.1.13). Catalysed by arabinose-5-phosphate isomerase: kdsD (Gbem_1602).
(2) D-Arabinose 5-phosphate => 3-Deoxy-D-manno-octulosonate 8-phosphate. 3-Deoxy-D-manno-octulosonate 8-phosphate + Orthophosphate <=> Phosphoenolpyruvate + D-Arabinose 5-phosphate + H2O (R03254, EC 2.5.1.55). Catalysed by 2-dehydro-3-deoxyphosphooctonate aldolase (KDO 8-P synthase): kdsA (Gbem_1601).
(3) 3-Deoxy-D-manno-octulosonate 8-phosphate => 3-Deoxy-D-manno-octulosonate. 3-Deoxy-D-manno-octulosonate 8-phosphate + H2O <=> 3-Deoxy-D-manno-octulosonate + Orthophosphate (R03350, EC 3.1.3.45). Catalysed by 3-deoxy-D-manno-octulosonate 8-phosphate phosphatase (KDO 8-P phosphatase): kdsC (Gbem_1603).
(4) 3-Deoxy-D-manno-octulosonate => CMP-3-deoxy-D-manno-octulosonate. CTP + 3-Deoxy-D-manno-octulosonate <=> Diphosphate + CMP-3-deoxy-D-manno-octulosonate (R03351, EC 2.7.7.38). Catalysed by 3-deoxy-manno-octulosonate cytidylyltransferase (CMP-KDO synthetase): kdsB (Gbem_1599).

[dTDP-L-Rha biosynthesis, Glc-1P => dTDP-L-Rha (module M00793, complete in this genome)]
(1) D-Glucose 1-phosphate => dTDP-glucose. dTTP + D-Glucose 1-phosphate <=> Diphosphate + dTDP-glucose (R02328, EC 2.7.7.24). Catalysed by glucose-1-phosphate thymidylyltransferase: rmlA (Gbem_2464).
(2) dTDP-glucose => dTDP-4-oxo-6-deoxy-D-glucose. dTDP-glucose <=> dTDP-4-oxo-6-deoxy-D-glucose + H2O (R06513, EC 4.2.1.46). Catalysed by dTDP-glucose 4,6-dehydratase: rmlB (Gbem_3346).
(3) dTDP-4-oxo-6-deoxy-D-glucose <=> dTDP-4-dehydro-beta-L-rhamnose (R06514, EC 5.1.3.13). Catalysed by dTDP-4-dehydrorhamnose 3,5-epimerase: Gbem_2463.
(4) dTDP-4-dehydro-beta-L-rhamnose => dTDP-L-rhamnose. dTDP-L-rhamnose + NADP+ <=> dTDP-4-dehydro-beta-L-rhamnose + NADPH + H+ (R02777, EC 1.1.1.133). Catalysed by dTDP-4-dehydrorhamnose reductase: rmlD (Gbem_3345).

[UDP-L-FucNAc biosynthesis, UDP-GlcNAc => UDP-L-FucNAc (module M00923, complete in this genome)]
(1) UDP-N-acetyl-alpha-D-glucosamine => UDP-2-acetamido-2,6-dideoxy-beta-L-arabino-hexos-4-ulose. UDP-N-acetyl-alpha-D-glucosamine <=> UDP-2-acetamido-2,6-dideoxy-beta-L-arabino-hexos-4-ulose + H2O (R09697, EC 4.2.1.115). Catalysed by UDP-N-acetylglucosamine 4,6-dehydratase: wbjB (Gbem_1621).
(2) UDP-2-acetamido-2,6-dideoxy-beta-L-arabino-hexos-4-ulose <=> UDP-2-acetamido-2,6-dideoxy-beta-L-lyxo-4-hexulose (R12553, EC 1.1.1.367). Catalysed by UDP-2-acetamido-2,6-beta-L-arabino-hexul-4-ose reductase: wbjC (Gbem_1622).
(3) UDP-2-acetamido-2,6-dideoxy-beta-L-lyxo-4-hexulose => UDP-2-acetamido-2,6-dideoxy-beta-L-talose. UDP-2-acetamido-2,6-dideoxy-beta-L-lyxo-4-hexulose + NADPH + H+ <=> UDP-2-acetamido-2,6-dideoxy-beta-L-talose + NADP+ (R12552, EC 1.1.1.367). Catalysed by UDP-2-acetamido-2,6-beta-L-arabino-hexul-4-ose reductase: wbjC.
(4) UDP-2-acetamido-2,6-dideoxy-beta-L-talose <=> UDP-N-acetyl-beta-L-fucosamine (R10676, EC 5.1.3.28). Catalysed by UDP-N-acetyl-L-fucosamine synthase: wbjD (Gbem_1623).

[GDP-D-Rha4N biosynthesis, Fru-6P => GDP-D-Rha4N (module M01006, complete in this genome)]
(1) D-Fructose 6-phosphate => D-Mannose 6-phosphate. D-Mannose 6-phosphate <=> D-Fructose 6-phosphate (R00772, EC 5.3.1.8). Catalysed by mannose-6-phosphate isomerase: Gbem_3344.
(2) D-Mannose 6-phosphate <=> D-Mannose 1-phosphate (R01818, EC 5.4.2.8). Catalysed by mannose-1-phosphate guanylyltransferase / phosphomannomutase: Gbem_3402.
(3) D-Mannose 1-phosphate <=> GDP-mannose. GTP + D-Mannose 1-phosphate <=> Diphosphate + GDP-mannose (R00885, EC 2.7.7.13). Catalysed by mannose-1-phosphate guanylyltransferase: Gbem_3342; mannose-1-phosphate guanylyltransferase / phosphomannomutase: Gbem_3402.
(4) GDP-mannose => GDP-4-dehydro-6-deoxy-D-mannose. GDP-mannose <=> GDP-4-dehydro-6-deoxy-D-mannose + H2O (R00888, EC 4.2.1.47). Catalysed by GDPmannose 4,6-dehydratase: gmd (Gbem_1136).
(5) GDP-4-dehydro-6-deoxy-D-mannose => GDP-4-amino-4,6-dideoxy-alpha-D-mannose. GDP-4-amino-4,6-dideoxy-alpha-D-mannose + 2-Oxoglutarate <=> GDP-4-dehydro-6-deoxy-D-mannose + L-Glutamate (R10460, EC 2.6.1.102). Catalysed by perosamine synthetase: Gbem_2570, rfbE (Gbem_2577).

[CDP-Tyv biosynthesis, Glc-1P => CDP-Par => CDP-Tyv (module M01029, partly present)]
(1) D-Glucose 1-phosphate <=> CDP-glucose. CTP + D-Glucose 1-phosphate <=> Diphosphate + CDP-glucose (R00956, EC 2.7.7.33). Catalysed by glucose-1-phosphate cytidylyltransferase: ddhA (Gbem_0855).
(2) CDP-glucose => CDP-4-dehydro-6-deoxy-D-glucose. CDP-glucose <=> CDP-4-dehydro-6-deoxy-D-glucose + H2O (R02426, EC 4.2.1.45). Catalysed by CDP-glucose 4,6-dehydratase: ddhB (Gbem_0856).
(3) CDP-4-dehydro-6-deoxy-D-glucose => CDP-4-dehydro-3,6-dideoxy-D-glucose. CDP-4-dehydro-3,6-dideoxy-D-glucose + NAD+ + H2O <=> CDP-4-dehydro-6-deoxy-D-glucose + NADH + H+ (R03391, EC 1.17.1.1). Catalysed by CDP-4-dehydro-6-deoxyglucose reductase, E1: ddhC (Gbem_0857). Alternatively: CDP-4-dehydro-3,6-dideoxy-D-glucose + NADP+ + H2O <=> CDP-4-dehydro-6-deoxy-D-glucose + NADPH + H+ (R03392, EC 1.17.1.1). Catalysed by CDP-4-dehydro-6-deoxyglucose reductase, E1: ddhC.
(4) CDP-4-dehydro-3,6-dideoxy-D-glucose => CDP-3,6-dideoxy-D-glucose. CDP-3,6-dideoxy-D-glucose + NADP+ <=> CDP-4-dehydro-3,6-dideoxy-D-glucose + NADPH + H+ (R04265, EC 1.1.1.342). Catalysed by CDP-paratose synthetase: prt (Gbem_0858).
(5) CDP-3,6-dideoxy-D-glucose <=> CDP-3,6-dideoxy-D-mannose (R04266, EC 5.1.3.10). Catalysed by CDP-paratose 2-epimerase: tyv (Gbem_0859), Gbem_1684.

[ADP-LDmanHep biosynthesis, sedoheptulose-7P => ADP-LDmanHep (module M00064, partly present)]
(1) Sedoheptulose 7-phosphate <=> D-glycero-beta-D-manno-Heptose 7-phosphate (R05645, EC 5.3.1.28). Catalysed by D-sedoheptulose 7-phosphate isomerase: gmhA (Gbem_2507).
(2) D-glycero-beta-D-manno-Heptose 7-phosphate => D-glycero-beta-D-manno-Heptose 1,7-bisphosphate. ATP + D-glycero-beta-D-manno-Heptose 7-phosphate <=> ADP + D-glycero-beta-D-manno-Heptose 1,7-bisphosphate (R05646, EC 2.7.1.167). Catalysed by D-beta-D-heptose 7-phosphate kinase / D-beta-D-heptose 1-phosphate adenosyltransferase: hldE (Gbem_0864).
(3) D-glycero-beta-D-manno-Heptose 1,7-bisphosphate => D-glycero-beta-D-manno-Heptose 1-phosphate. D-glycero-beta-D-manno-Heptose 1,7-bisphosphate + H2O <=> D-glycero-beta-D-manno-Heptose 1-phosphate + Orthophosphate (R05647, EC 3.1.3.82). Catalysed by D-glycero-D-manno-heptose 1,7-bisphosphate phosphatase: gmhB (Gbem_2506).
(4) D-glycero-beta-D-manno-Heptose 1-phosphate => ADP-D-glycero-beta-D-manno-heptose. ATP + D-glycero-beta-D-manno-Heptose 1-phosphate <=> Diphosphate + ADP-D-glycero-beta-D-manno-heptose (R05644, EC 2.7.7.70). Catalysed by D-beta-D-heptose 7-phosphate kinase / D-beta-D-heptose 1-phosphate adenosyltransferase: hldE.
(5) ADP-D-glycero-beta-D-manno-heptose => ADP-L-glycero-beta-D-manno-heptose. Reaction R05176. No gene is listed for this step.

[Und-P-alpha-L-Ara4N biosynthesis, UDP-Glc => UDP-L-Ara4FN => Und-P-alpha-L-Ara4N (module M00761, partly present)]
(1) UDP-glucose => UDP-glucuronate. UDP-glucose + H2O + 2 NAD+ <=> UDP-glucuronate + 2 NADH + 2 H+ (R00286, EC 1.1.1.22). Catalysed by UDPglucose 6-dehydrogenase: ugd (Gbem_2287).
(2) UDP-glucuronate => UDP-L-Ara4O. Reaction R07658. No gene is listed for this step.
(3) UDP-L-Ara4O => UDP-L-Ara4N. Reaction R07659. No gene is listed for this step.
(4) UDP-L-Ara4N => UDP-L-Ara4FN. Reaction R07660. No gene is listed for this step.
(5) UDP-L-Ara4FN => Undecaprenyl phosphate alpha-L-Ara4FN. UDP-L-Ara4FN + di-trans,poly-cis-Undecaprenyl phosphate <=> Undecaprenyl phosphate alpha-L-Ara4FN + UDP (R07661, EC 2.4.2.53). Catalysed by undecaprenyl-phosphate 4-deoxy-4-formamido-L-arabinose transferase: arnC (Gbem_2981).
(6) Undecaprenyl phosphate alpha-L-Ara4FN => Undecaprenyl phosphate alpha-L-Ara4N. Undecaprenyl phosphate alpha-L-Ara4FN + H2O <=> Undecaprenyl phosphate alpha-L-Ara4N + Formate (R07662, EC 3.5.1.-). Catalysed by undecaprenyl phosphate-alpha-L-ara4FN deformylase: arnD (Gbem_2979).

[GDP-DDmanHep biosynthesis, sedoheptulose-7P => GDP-DDmanHep (module M01028, partly present)]
(1) Sedoheptulose 7-phosphate <=> D-glycero-alpha-D-manno-Heptose 7-phosphate (R09769, EC 5.3.1.28). Catalysed by D-sedoheptulose 7-phosphate isomerase: gmhA.
(2) D-glycero-alpha-D-manno-Heptose 7-phosphate => D-glycero-alpha-D-manno-Heptose 1,7-bisphosphate. Reaction R09770. No gene is listed for this step.
(3) D-glycero-alpha-D-manno-Heptose 1,7-bisphosphate => D-glycero-alpha-D-manno-Heptose 1-phosphate. D-glycero-alpha-D-manno-Heptose 1,7-bisphosphate + H2O <=> D-glycero-alpha-D-manno-Heptose 1-phosphate + Orthophosphate (R09771, EC 3.1.3.83). Catalysed by D-glycero-D-manno-heptose 1,7-bisphosphate phosphatase: gmhB.
(4) D-glycero-alpha-D-manno-Heptose 1-phosphate => GDP-D-glycero-alpha-D-manno-heptose. Reaction R09772. No gene is listed for this step.

[UDP-GalNAcA biosynthesis, UDP-GlcNAc => UDP-GalNAcA (module M01036, partly present)]
(1) UDP-N-acetyl-alpha-D-glucosamine => UDP-N-acetyl-2-amino-2-deoxy-D-glucuronate. UDP-N-acetyl-alpha-D-glucosamine + 2 NAD+ + H2O <=> UDP-N-acetyl-2-amino-2-deoxy-D-glucuronate + 2 NADH + 2 H+ (R00421, EC 1.1.1.136). Catalysed by UDP-N-acetyl-D-glucosamine/UDP-N-acetyl-D-galactosamine dehydrogenase: capL-1 (Gbem_1754), capL-2 (Gbem_1805).
(2) UDP-N-acetyl-2-amino-2-deoxy-D-glucuronate <=> UDP-N-acetyl-D-galactosaminuronic acid. Reaction R08706. No gene is listed for this step.
(3) From the substrate of step 1: UDP-N-acetyl-alpha-D-glucosamine => UDP-N-acetyl-D-galactosamine. Reaction R00418. No gene is listed for this step.
(4) UDP-N-acetyl-D-galactosamine => UDP-N-acetyl-D-galactosaminuronic acid. UDP-N-acetyl-D-galactosamine + 2 NAD+ + H2O <=> UDP-N-acetyl-D-galactosaminuronic acid + 2 NADH + 2 H+ (R06894, EC 1.1.1.-). Catalysed by UDP-N-acetyl-D-glucosamine/UDP-N-acetyl-D-galactosamine dehydrogenase: capL-1, capL-2.

[UDP-QuiNAc biosynthesis, UDP-GlcNAc => UDP-QuiNAc (module M01009, partly present)]
(1) UDP-N-acetyl-alpha-D-glucosamine => UDP-2-acetamido-4-dehydro-2,6-dideoxyglucose. Reaction R10266. No gene is listed for this step.
(2) UDP-2-acetamido-4-dehydro-2,6-dideoxyglucose => UDP-2-acetamido-2,6-dideoxy-alpha-D-glucose. UDP-2-acetamido-4-dehydro-2,6-dideoxyglucose + NADPH + H+ <=> UDP-2-acetamido-2,6-dideoxy-alpha-D-glucose + NADP+ (R12556, EC 1.1.1.426). Catalysed by UDP-N-acetyl-alpha-D-quinovosamine dehydrogenase: Gbem_1625. Alternatively: UDP-2-acetamido-4-dehydro-2,6-dideoxyglucose + NADH + H+ <=> UDP-2-acetamido-2,6-dideoxy-alpha-D-glucose + NAD+ (R12760, EC 1.1.1.426). Catalysed by UDP-N-acetyl-alpha-D-quinovosamine dehydrogenase: Gbem_1625.

[Further reactions]
- GDP-4-dehydro-6-deoxy-D-mannose => GDP-L-fucose. GDP-L-fucose + NADP+ <=> GDP-4-dehydro-6-deoxy-D-mannose + NADPH + H+ (R05692, EC 1.1.1.271). Catalysed by GDP-L-fucose synthase: fcl-1 (Gbem_0865), fcl-2 (Gbem_1135).
- UDP-N-acetyl-alpha-D-glucosamine <=> UDP-N-acetyl-D-mannosamine (R00420, EC 5.1.3.14). Catalysed by UDP-N-acetylglucosamine 2-epimerase (non-hydrolysing): Gbem_2378.
- D-Glucose 1-phosphate <=> UDP-glucose. UTP + D-Glucose 1-phosphate <=> Diphosphate + UDP-glucose (R00289, EC 2.7.7.9). Catalysed by UTP--glucose-1-phosphate uridylyltransferase: galU (Gbem_1498).
- N-Acetyl-alpha-D-glucosamine 1-phosphate => UDP-N-acetyl-alpha-D-glucosamine. UTP + N-Acetyl-alpha-D-glucosamine 1-phosphate <=> Diphosphate + UDP-N-acetyl-alpha-D-glucosamine (R00416, EC 2.7.7.23). Catalysed by bifunctional UDP-N-acetylglucosamine pyrophosphorylase / glucosamine-1-phosphate N-acetyltransferase: glmU (Gbem_0091).

[Modules complete in this genome]
- CMP-KDO biosynthesis, ribulose-5P => CMP-KDO (M00063)
- dTDP-L-Rha biosynthesis, Glc-1P => dTDP-L-Rha (M00793)
- UDP-L-FucNAc biosynthesis, UDP-GlcNAc => UDP-L-FucNAc (M00923)
- GDP-L-Fuc biosynthesis, GDP-Man => GDP-L-Fuc (M01016)
- GDP-D-Rha4N biosynthesis, Fru-6P => GDP-D-Rha4N (M01006)
